EMBL GEMs Terracidiphilus gabretensis S55: Lysine metabolism
Organism: Terracidiphilus gabretensis S55
6 reactions and 5 genes.
The model file names no subsystems; reactions are grouped by the subsystem or pathway that their identifiers have in BiGG, VMH, KEGG or MetaCyc, so a group may be only a fragment of its pathway.

1. Lysine oxygenase (LYSMO), EC 1.13.12.2
   L-Lysine + O2 → CO2 + H+ + H2O + 5-Aminopentanamide  (cytosol)

2. APENTAMAH, EC 3.5.1.30
   H2O + 5-Aminopentanamide → 5-Aminopentanoate + Ammonia  (cytosol)

3. 5-aminopentanoate:2-oxoglutarate aminotransferase (APTNAT), EC 2.6.1.48
   2-Oxoglutarate + 5-Aminopentanoate ⇌ L-Glutamate + 5-Oxopentanoate  (cytosol)
   Genes: WP_058186437.1

4. Glutarate-semialdehyde:NAD+ oxidoreductase (OXPTNDH), EC 1.2.1.20
   H2O + Nicotinamide adenine dinucleotide + 5-Oxopentanoate → 2 H+ + Nicotinamide adenine dinucleotide - reduced + Glutarate  (cytosol)
   Genes: WP_058188685.1 or WP_058189003.1

5. Glutaryl-CoA synthetase (GLCOAS), EC 6.2.1.6
   ATP + Coenzyme A + Glutarate → ADP + Phosphate + Glutaryl-CoA  (cytosol)
   Genes: WP_058187613.1

6. Glutaryl-CoA dehydrogenase (citosol) (GLUTCOADHc), EC 1.3.99.7
   Flavin adenine dinucleotide oxidized + H+ + Glutaryl-CoA → Crotonoyl-CoA + CO2 + Flavin adenine dinucleotide reduced  (cytosol)
   Genes: WP_058185319.1